Glutathione metabolism - Desulfovibrio ferrophilus
KEGG pathway dfl00480
Organism: Desulfovibrio ferrophilus (Prokaryotes > Bacteria > Thermodesulfobacteriota > Desulfovibrio)
Genes are placed on KEGG's reference pathway by orthology. The organism may not use every step.
Class: Metabolism > Metabolism of other amino acids

Reactions
  Glutathione => Cys-Gly + L-Glutamate. Glutathione + H2O <=> Cys-Gly + L-Glutamate (R00494, EC 3.4.19.13). Catalysed by gamma-glutamyltranspeptidase / glutathione hydrolase: ggt (DFE_0306).
  Glutathione + L-Amino acid => (5-L-Glutamyl)-L-amino acid + Cys-Gly. Glutathione + L-Amino acid <=> Cys-Gly + (5-L-Glutamyl)-L-amino acid (R01262, EC 2.3.2.2). Catalysed by gamma-glutamyltranspeptidase / glutathione hydrolase: ggt.
  R-S-Glutathione => R-S-Cysteinylglycine + L-Glutamate. R-S-Glutathione + H2O <=> R-S-Cysteinylglycine + L-Glutamate (R03916, EC 2.3.2.2). Catalysed by gamma-glutamyltranspeptidase / glutathione hydrolase: ggt.
  NADP+ => NADPH. Isocitrate + NADP+ <=> 2-Oxoglutarate + CO2 + NADPH + H+ (R00267, EC 1.1.1.42). Catalysed by isocitrate dehydrogenase: icd (DFE_1385).
  NADP+ => NADPH. 6-Phospho-D-gluconate + NADP+ <=> D-Ribulose 5-phosphate + CO2 + NADPH + H+ (R01528, EC 1.1.1.44). Catalysed by 6-phosphogluconate dehydrogenase: DFE_2916.
  NADP+ => NADPH. beta-D-Glucose 6-phosphate + NADP+ <=> D-Glucono-1,5-lactone 6-phosphate + NADPH + H+ (R02736, EC 1.1.1.363, 1.1.1.49). Catalysed by glucose-6-phosphate 1-dehydrogenase: zwf (DFE_2915).
